# Coenzyme metabolism > tetrapyrrol biosynthesis > 5-aminolevulinic acid formation > glutamyl-tRNA reductase

Organism: Fragaria vesca
Source: MapMan bin assignment (PLAZA 5.0)

Genes assigned to this bin (2):
- FvH4_2g11020
- FvH4_5g33760

Identifier: 7.12.1.2
Parent bin: Coenzyme metabolism > tetrapyrrol biosynthesis > 5-aminolevulinic acid formation
